inflammatory myofibroblastic tumor
Mus musculus, Rat Genome Database disease ontology annotations

A mesenchymal cell neoplasm that has material basis in myofibroblastic cells admixed with inflammatory cells.

Identifier: DOID:0050905
Synonyms: myofibroblastic tumor
Parent terms: is a mesenchymal cell neoplasm
Evidence codes: ISO sequence orthology

Genes annotated directly (2):
- Jak1 (Janus kinase 1): ISO from ClinVar PMID:20868368
- Ranbp2 (RAN binding protein 2): ISO PMID:12661011
